Organism: Clavibacter michiganensis subsp. michiganensis NCPPB 382. Proteins placed by automatic annotation (unreviewed entries).

Sub-pathway: 1-deoxy-D-xylulose 5-phosphate from D-glyceraldehyde 3-phosphate and pyruvate
Step 1 of 1: 1-deoxy-D-xylulose-5-phosphate synthase (EC 2.2.1.7). Genes: dxsA (CMM_1660, A5CRK3)
  D-glyceraldehyde 3-phosphate + pyruvate + H(+) = 1-deoxy-D-xylulose 5-phosphate + CO2 [RHEA:12605]

Pathway: 1-deoxy-D-xylulose 5-phosphate biosynthesis (metabolic intermediate biosynthesis) in Clavibacter michiganensis subsp. michiganensis NCPPB 382.
